Organism: Coprinellus micaceus. Proteins placed by automatic annotation (unreviewed entries).

Sub-pathway: D-ribose 5-phosphate from beta-D-ribopyranose
Step 2 of 2: ribokinase (EC 2.7.1.15). Genes: FA13DRAFT_1679316 (A0A4Y7R5X1)
  D-ribose + ATP = D-ribose 5-phosphate + ADP + H(+) [RHEA:13697]

Pathway: D-ribose degradation (carbohydrate metabolism) in Coprinellus micaceus.
